S-adenosyl-L-methionine biosynthesis in Gynuella sunshinyii YC6258

Class: Amino-acid biosynthesis. Proteins placed by automatic annotation (unreviewed entries).

Sub-pathway: S-adenosyl-L-methionine from L-methionine
Step 1 of 1: methionine adenosyltransferase (EC 2.5.1.6). Genes: metK (YC6258_00512, A0A0C5VDE1)
  L-methionine + ATP + H2O = S-adenosyl-L-methionine + phosphate + diphosphate [RHEA:21080]
